# Protein homeostasis > protein quality control > Hsp90 chaperone system > Hsp90-co-chaperone (SGT1)

Organism: Allium sativum
Source: MapMan bin assignment (PLAZA 5.0)

Genes assigned to this bin (2):
- Asa0G05781
- Asa8G06002

Identifier: 19.1.6.3
Parent bin: Protein homeostasis > protein quality control > Hsp90 chaperone system
